# Two-component system - Corynebacterium uterequi
KEGG pathway cut02020
Organism: Corynebacterium uterequi (Prokaryotes > Bacteria > Actinomycetota > Corynebacterium)
Projected from a reference pathway through KEGG orthologs, so not all of it need apply to this organism.
Class: Environmental Information Processing > Signal transduction

Two-component signal transduction systems enable bacteria to sense, respond, and adapt to changes in their environment or in their intracellular state. Each two-component system consists of a sensor protein-histidine kinase (HK) and a response regulator (RR). In the prototypical two-component pathway, the sensor HK phosphorylates its own conserved His residue in response to a signal(s) in the environment. Subsequently, the phosphoryl group of HK is transferred onto a specific Asp residue on the RR. The activated RR can then effect changes in cellular physiology, often by regulating gene expression. Two-component pathways thus often enable cells to sense and respond to stimuli by inducing changes in transcription.

Interactions and regulation (reference wiring, genes placed by orthology):
- Orthophosphate is linked to senX3 (relation type not given).
- senX3 activates regX3 by phosphorylation.
- regX3 induces expression of CUTER_09190 [pstS] and senX3.
- CUTER_04790 [desK] activates CUTER_04785 [desR] by phosphorylation.
- CUTER_03445 [mprB] activates mprA by phosphorylation.
- mprA induces expression of CUTER_03450 [pepD].
- mtrB activates mtrA by phosphorylation.
- mtrA induces expression of dnaA.
- glnD activates glnK.

Genes:
- phoD2 (CUTER_07855): phosphodiesterase/alkaline phosphatase D [K01113; EC 3.1.3.1]
- CUTER_10710: phosphodiesterase/alkaline phosphatase D [K01113; EC 3.1.3.1]
- senX3 (CUTER_01190): histidine kinase [K07768; EC 2.7.13.3]
- regX3 (CUTER_01195): Sensory transduction protein regX3 [K07776]
- CUTER_09190: phosphate ABC transporter, phosphate-binding protein [K02040]
- ctaA (CUTER_05785): cytochrome oxidase assembly protein [K02259; EC 1.17.99.9]
- CUTER_03445: histidine kinase,HAMP domain-containing protein,histidine kinase [K07653; EC 2.7.13.3]
- mprA (CUTER_03440): Response regulator MprA [K07669]
- CUTER_03450: trypsin-like serine protease with C-terminal PDZ domain [K08372; EC 3.4.21.-]
- mtrB (CUTER_02555): signal transduction histidine kinase [K07654; EC 2.7.13.3]
- mtrA (CUTER_02550): DNA-binding response regulator MtrA [K07670]
- dnaA (CUTER_00005): chromosomal replication initiator protein DnaA [K02313]
- CUTER_01680: ABC-type multidrug transport system, ATPase component [K20490]
- CUTER_01675: hypothetical protein [K20491]
- CUTER_01715: malic enzyme [K00027; EC 1.1.1.38]
- narG (CUTER_04370): respiratory nitrate reductase alpha subunit apoprotein [K00370; EC 1.7.5.1, 1.7.99.-]
- narH (CUTER_04365): respiratory nitrate reductase beta subunit [K00371; EC 1.7.5.1, 1.7.99.-]
- narX (CUTER_04355): respiratory nitrate reductase, gamma subunit [K00374; EC 1.7.5.1, 1.7.99.-]
- narJ (CUTER_04360): respiratory nitrate reductase chaperone NarJ [K00373]
- CUTER_04790: signal transduction histidine kinase [K07778; EC 2.7.13.3]
- CUTER_04785: two-component system response regulator [K07693]
- CUTER_00890: helicase/secretion neighborhood ATPase [K02283; EC 7.4.2.8]
- CUTER_00895: hypothetical protein [K12510]
- CUTER_00900: type II secretion system protein F [K12511]
- glnD (CUTER_06995): HD domain-containing protein,nucleotidyltransferase family protein [K00990; EC 2.7.7.59]
- glnK (CUTER_07000): nitrogen regulatory protein P-II family [K04751]
- CUTER_07620: glutamine synthetase, type I [K01915; EC 6.3.1.2]
- CUTER_07750: glutamine synthetase [K01915; EC 6.3.1.2]
- CUTER_06745: tripartite ATP-independent periplasmic transporter solute receptor, DctP family [K11688]
- CUTER_06740: TRAP-type C4-dicarboxylate transport system, small permease component [K11689]
- CUTER_06735: TRAP transporter, DctM subunit [K11690]
- crp (CUTER_00835): cAMP-binding protein [K10914]
- ptpA (CUTER_07795): protein-tyrosine-phosphatase [K25307; EC 3.1.3.48]
- CUTER_09605: protein-tyrosine-phosphatase [K25307; EC 3.1.3.48]
